Nucleotide Salvage Pathway in Arcanobacterium phocae DSM 10002
Subsystem of EMBL GEMs Arcanobacterium phocae DSM 10002, a genome-scale metabolic model of Arcanobacterium phocae DSM 10002. It holds 70 reactions and 34 genes.
The model file names no subsystems; reactions are grouped by the subsystem or pathway that their identifiers have in BiGG, VMH, KEGG or MetaCyc, so a group may be only a fragment of its pathway.

1. Adenosine deaminase (ADA), EC 3.5.4.4
   Adenosine + H+ + H2O -> Inosine + Ammonium  (cytosol)
   Genes: BLT51_RS04115 [WP_091280225_1]

2. Purine-nucleoside phosphorylase (Inosine) (PUNP5), EC 2.4.2.15
   Inosine + Phosphate <-> Hypoxanthine + Alpha-D-Ribose 1-phosphate  (cytosol)
   Genes: BLT51_RS04825 [WP_091280525_1] or BLT51_RS06110 [WP_091281104_1]

3. Hypoxanthine phosphoribosyltransferase (Hypoxanthine) (HXPRT), EC 2.4.2.8
   Hypoxanthine + 5-Phospho-alpha-D-ribose 1-diphosphate -> IMP + Diphosphate  (cytosol)
   Genes: BLT51_RS01495 [WP_091279044_1]

4. Purine-nucleoside phosphorylase (Deoxyinosine) (PUNP6), EC 2.4.2.4
   Deoxyinosine + Phosphate <-> 2-Deoxy-D-ribose 1-phosphate + Hypoxanthine  (cytosol)
   Genes: BLT51_RS04825 [WP_091280525_1] or BLT51_RS06110 [WP_091281104_1]

5. Deoxyuridine phosphorylase (DURIPP), EC 2.4.2.4
   Deoxyuridine + Phosphate <-> 2-Deoxy-D-ribose 1-phosphate + Uracil  (cytosol)
   Genes: BLT51_RS06110 [WP_091281104_1]

6. Purine-nucleoside phosphorylase (Deoxyadenosine) (PUNP2), EC 2.4.2.1
   Deoxyadenosine + Phosphate <-> 2-Deoxy-D-ribose 1-phosphate + Adenine  (cytosol)
   Genes: BLT51_RS04825 [WP_091280525_1] or BLT51_RS06110 [WP_091281104_1]

7. Purine-nucleoside phosphorylase (Deoxyguanosine) (PUNP4), EC 2.4.2.4
   Deoxyguanosine + Phosphate <-> 2-Deoxy-D-ribose 1-phosphate + Guanine  (cytosol)
   Genes: BLT51_RS04825 [WP_091280525_1] or BLT51_RS06110 [WP_091281104_1]

8. Thymidine phosphorylase (TMDPP), EC 2.4.2.4
   Phosphate + Thymidine <-> 2-Deoxy-D-ribose 1-phosphate + Thymine  (cytosol)
   Genes: BLT51_RS04810 [WP_091280517_1]

9. Guanine phosphoribosyltransferase (GUAPRT), EC 2.4.2.8
   Guanine + 5-Phospho-alpha-D-ribose 1-diphosphate -> GMP + Diphosphate  (cytosol)
   Genes: BLT51_RS01495 [WP_091279044_1] or BLT51_RS07125 [WP_091281604_1]

10. Guanylate kinase (GMP:ATP) (GK1), EC 2.7.4.8
   ATP + GMP <-> ADP + GDP  (cytosol)
   Genes: gmk [WP_091281505_1]

11. Purine-nucleoside phosphorylase (Guanosine) (PUNP3), EC 2.4.2.15
   Guanosine + Phosphate <-> Guanine + Alpha-D-Ribose 1-phosphate  (cytosol)
   Genes: BLT51_RS04825 [WP_091280525_1] or BLT51_RS06110 [WP_091281104_1]

12. Purine-nucleoside phosphorylase (Adenosine) (PUNP1), EC 2.4.2.1
   Adenosine + Phosphate <-> Adenine + Alpha-D-Ribose 1-phosphate  (cytosol)
   Genes: BLT51_RS04825 [WP_091280525_1] or BLT51_RS06110 [WP_091281104_1]

13. Adenine phosphoribosyltransferase (ADPT), EC 2.4.2.8
   Adenine + 5-Phospho-alpha-D-ribose 1-diphosphate -> AMP + Diphosphate  (cytosol)
   Genes: BLT51_RS07125 [WP_091281604_1]

14. Purine-nucleoside phosphorylase (Xanthosine) (PUNP7), EC 2.4.2.1
   Phosphate + Xanthosine <-> Alpha-D-Ribose 1-phosphate + Xanthine  (cytosol)
   Genes: BLT51_RS04825 [WP_091280525_1] or BLT51_RS06110 [WP_091281104_1]

15. Pyrimidine-nucleoside phosphorylase (uracil) (PYNP2r), EC 2.4.2.3
   Phosphate + Uridine <-> Alpha-D-Ribose 1-phosphate + Uracil  (cytosol)

16. Uracil phosphoribosyltransferase (UPPRT), EC 2.4.2.9
   5-Phospho-alpha-D-ribose 1-diphosphate + Uracil -> Diphosphate + UMP  (cytosol)
   Genes: upp [WP_091279665_1]

17. UMP kinase (UMPK), EC 2.7.4.4
   ATP + UMP <-> ADP + UDP  (cytosol)
   Genes: cmk [WP_091281443_1] or pyrH [WP_091282088_1]

18. Xanthine phosphoribosyltransferase (XPPT), EC 2.4.2.8
   5-Phospho-alpha-D-ribose 1-diphosphate + Xanthine -> Diphosphate + Xanthosine 5'-phosphate  (cytosol)
   Genes: BLT51_RS01495 [WP_091279044_1]

19. Adenylate kinase (ADK1), EC 2.7.4.3
   AMP + ATP <-> 2 ADP  (cytosol)
   Genes: BLT51_RS04315 [WP_091280290_1]

20. Adentylate kinase (GTP) (ADK3), EC 2.7.4.4
   AMP + GTP <-> ADP + GDP  (cytosol)
   Genes: BLT51_RS04315 [WP_091280290_1]

21. Ap4A synthetase (AP4AS), EC 2.7.7
   2 ATP + H+ -> P1,P4-Bis(5'-adenosyl) tetraphosphate + Diphosphate  (cytosol)
   Genes: lysS [WP_091278762_1] or lysX [WP_091281083_1]

22. Ap4A hydrolase (AP4AH), EC 3.6.1.41
   P1,P4-Bis(5'-adenosyl) tetraphosphate + H2O -> 2 ADP + 2 H+  (cytosol)

23. ATP amine hydrolysis (spontaneous) (ATPHs), EC 3.5.4.18
   ATP + H+ + H2O -> ITP + Ammonium  (cytosol)
   Genes: none (spontaneous)

24. Adentylate kinase (ITP) (ADK4)
   AMP + ITP <-> ADP + IDP  (cytosol)
   Genes: BLT51_RS04315 [WP_091280290_1]

25. Nucleoside-triphosphatase (ITP) (NTP10), EC 3.6.1.5
   H2O + ITP -> H+ + IDP + Phosphate  (cytosol)
   Genes: rsgA [WP_091278659_1]

26. Nucleoside triphosphate pyrophosphorylase (itp) (NTPP9), EC 3.6.1.8
   H2O + ITP -> H+ + IMP + Diphosphate  (cytosol)
   Genes: rdgB [WP_091280841_1]

27. Cytosine deaminase (CSND), EC 3.5.4.1
   Cytosine + H+ + H2O -> Ammonium + Uracil  (cytosol)
   Genes: WP_091282525.1

28. Cytidine deaminase (CYTD), EC 3.5.4.5
   Cytidine + H+ + H2O -> Ammonium + Uridine  (cytosol)
   Genes: BLT51_RS04805 [WP_091282578_1]

29. Uridine kinase  ATPUridine (URIK1), EC 2.7.1.48
   ATP + Uridine -> ADP + H+ + UMP  (cytosol)
   Genes: BLT51_RS00850 [WP_091278751_1] or udk [WP_091280237_1]

30. Uridine kinase (GTP:Uridine) (URIK2), EC 2.7.1.48
   GTP + Uridine -> GDP + H+ + UMP  (cytosol)
   Genes: BLT51_RS00850 [WP_091278751_1] or udk [WP_091280237_1]

31. ATP:cytidine 5'-phosphotransferase (CYTDK1), EC 2.7.1.48
   ATP + Cytidine -> ADP + CMP + H+  (cytosol)
   Genes: udk [WP_091280237_1]

32. Cytidine kinase (GTP) (CYTDK2), EC 2.7.1.48
   Cytidine + GTP -> CMP + GDP + H+  (cytosol)
   Genes: BLT51_RS00850 [WP_091278751_1] or udk [WP_091280237_1]

33. Cytidylate kinase (CMP) (CYTK1), EC 2.7.4.25
   ATP + CMP <-> ADP + CDP  (cytosol)
   Genes: cmk [WP_091281443_1]

34. Nucleoside-diphosphate kinase (ATP:CDP) (NDPK3), EC 2.7.4.6
   ATP + CDP <-> ADP + CTP  (cytosol)
   Genes: ndk [WP_091282174_1]

35. Nucleoside-triphosphatase (CTP) (NTP5), EC 3.6.1.5
   CTP + H2O -> CDP + H+ + Phosphate  (cytosol)
   Genes: rsgA [WP_091278659_1]

36. Ribonucleoside-diphosphate reductase (CDP) (RNDR3), EC 1.17.4.1
   CDP + Reduced thioredoxin -> DCDP + H2O + Oxidized thioredoxin  (cytosol)
   Genes: trxA [WP_091280969_1] or (nrdF [WP_091279126_1] and nrdE [WP_091279132_1])

37. Cytidylate kinase (dCMP) (CYTK2), EC 2.7.4.25
   ATP + DCMP <-> ADP + DCDP  (cytosol)
   Genes: cmk [WP_091281443_1]

38. Nucleoside-diphosphate kinase (ATP:dCDP) (NDPK7), EC 2.7.4.6
   ATP + DCDP <-> ADP + DCTP  (cytosol)
   Genes: ndk [WP_091282174_1]

39. DCTP deaminase (DCTPD), EC 3.5.4.13
   DCTP + H+ + H2O -> DUTP + Ammonium  (cytosol)
   Genes: dcd [WP_091282472_1]

40. Nucleoside-diphosphate kinase (ATP:dUDP) (NDPK6), EC 2.7.4.6
   ATP + DUDP <-> ADP + DUTP  (cytosol)
   Genes: ndk [WP_091282174_1]

41. Nucleoside triphosphate pyrophosphorylase (dctp) (NTPP3), EC 3.6.1.65
   DCTP + H2O -> DCMP + H+ + Diphosphate  (cytosol)
   Genes: BLT51_RS01280 [WP_091278944_1]

42. Nucleoside triphosphate pyrophosphorylase (ctp) (NTPP4), EC 3.6.1.8
   CTP + H2O -> CMP + H+ + Diphosphate  (cytosol)
   Genes: BLT51_RS01280 [WP_091278944_1]

43. Ribonucleoside triphosphate reductase  CTP (RNTR3), EC 1.17.4.2
   CTP + Reduced thioredoxin -> DCTP + H2O + Oxidized thioredoxin  (cytosol)
   Genes: BLT51_RS03045 [WP_091279776_1]

44. Deoxyadenosine deaminase (DADA), EC 3.5.4.4
   Deoxyadenosine + H+ + H2O -> Deoxyinosine + Ammonium  (cytosol)
   Genes: BLT51_RS04115 [WP_091280225_1]

45. Deoxyadenylate kinase (DADK), EC 2.7.4.3
   ATP + DAMP <-> ADP + DADP  (cytosol)
   Genes: BLT51_RS02340 [WP_091279451_1]

46. Nucleoside-diphosphate kinase (ATP:dADP) (NDPK8), EC 2.7.4.6
   ATP + DADP <-> ADP + DATP  (cytosol)
   Genes: ndk [WP_091282174_1]

47. Deoxyguanylate kinase (dGMP:ATP) (DGK1), EC 2.7.4.8
   ATP + DGMP <-> ADP + DGDP  (cytosol)
   Genes: gmk [WP_091281505_1]

48. Nucleoside-diphosphate kinase (ATP:dGDP) (NDPK5), EC 2.7.4.6
   ATP + DGDP <-> ADP + DGTP  (cytosol)
   Genes: ndk [WP_091282174_1]

49. Nucleoside triphosphate tripolyhydrolase (NTPTP1), EC 3.1.5.1
   DGTP + H2O -> Deoxyguanosine + Inorganic triphosphate  (cytosol)
   Genes: BLT51_RS07740 [WP_091281873_1]

50. Deoxyuridine kinase (ATP:Deoxyuridine) (DURIK1), EC 2.7.1.21
   ATP + Deoxyuridine -> ADP + DUMP + H+  (cytosol)
   Genes: BLT51_RS07375 [WP_091281703_1]

51. Thymidylate synthase (TMDS), EC 2.1.1.45
   DUMP + 5,10-Methylenetetrahydrofolate -> 7,8-Dihydrofolate + DTMP  (cytosol)
   Genes: BLT51_RS00095 [WP_091278429_1]

52. DTMP kinase (DTMPK), EC 2.7.4.9
   ATP + DTMP <-> ADP + DTDP  (cytosol)
   Genes: tmk [WP_091279787_1]

53. Nucleoside-diphosphate kinase (ATP:dTDP) (NDPK4), EC 2.7.4.6
   ATP + DTDP <-> ADP + DTTP  (cytosol)
   Genes: ndk [WP_091282174_1]

54. Uridylate kinase (dUMP) (URIDK2r), EC 2.7.4.9
   ATP + DUMP <-> ADP + DUDP  (cytosol)
   Genes: tmk [WP_091279787_1] or cmk [WP_091281443_1]

55. GTP diphosphohydrolase (GTPH1), EC 3.6.1.5
   GTP + 2 H2O -> GMP + 2 H+ + 2 Phosphate  (cytosol)
   Genes: BLT51_RS07120 [WP_091281602_1]

56. GTP amine hydrolysis (spontaneous) (GTPHs)
   GTP + H+ + H2O -> Ammonium + XTP  (cytosol)
   Genes: none (spontaneous)

57. Nucleoside triphosphate pyrophosphorylase (xtp) (NTPP11), EC 3.6.1.66
   H2O + XTP -> H+ + Diphosphate + Xanthosine 5'-phosphate  (cytosol)
   Genes: rdgB [WP_091280841_1]

58. Nucleoside-diphosphate kinase (ATP:GDP) (NDPK1), EC 2.7.4.6
   ATP + GDP <-> ADP + GTP  (cytosol)
   Genes: ndk [WP_091282174_1]

59. Nucleoside-diphosphate kinase (ATP:UDP) (NDPK2), EC 2.7.4.6
   ATP + UDP <-> ADP + UTP  (cytosol)
   Genes: ndk [WP_091282174_1]

60. Ribonucleoside triphosphate reductase  UTP (RNTR4), EC 1.17.4.2
   Reduced thioredoxin + UTP -> DUTP + H2O + Oxidized thioredoxin  (cytosol)
   Genes: BLT51_RS03045 [WP_091279776_1]

61. Nicotinate-nucleotide adenylyltransferase (NNATr), EC 2.7.7.18
   ATP + H+ + Nicotinate D-ribonucleotide <-> Deamino-NAD+ + Diphosphate  (cytosol)
   Genes: WP_091282626.1

62. 5'-nucleotidase (UMP) (NTD2pp), EC 3.1.3.5
   H2O + UMP -> Phosphate + Uridine  (periplasm)
   Genes: BLT51_RS05155 [WP_091280672_1]

63. Nucleoside-triphosphatase (GTP) (NTP3), EC 3.6.5.6
   GTP + H2O -> GDP + H+ + Phosphate  (cytosol)
   Genes: rsgA [WP_091278659_1]

64. Nucleoside triphosphate tripolyhydrolase (NTPTP2)
   GTP + H2O -> Guanosine + Inorganic triphosphate  (cytosol)
   Genes: BLT51_RS07740 [WP_091281873_1]

65. Ribonucleoside-diphosphate reductase (ADP) (RNDR1), EC 1.17.4.1
   ADP + Reduced thioredoxin -> DADP + H2O + Oxidized thioredoxin  (cytosol)
   Genes: trxA [WP_091280969_1]

66. Ribonucleoside-diphosphate reductase (GDP) (RNDR2), EC 1.17.4.1
   GDP + Reduced thioredoxin -> DGDP + H2O + Oxidized thioredoxin  (cytosol)
   Genes: trxA [WP_091280969_1] or (nrdF [WP_091279126_1] and nrdE [WP_091279132_1])

67. Ribonucleoside-diphosphate reductase (UDP) (RNDR4), EC 1.17.4.1
   Reduced thioredoxin + UDP -> DUDP + H2O + Oxidized thioredoxin  (cytosol)
   Genes: trxA [WP_091280969_1]

68. Ribonucleoside triphosphate reductase  ATP (RNTR1), EC 1.17.4.2
   ATP + Reduced thioredoxin -> DATP + H2O + Oxidized thioredoxin  (cytosol)
   Genes: BLT51_RS03045 [WP_091279776_1]

69. Ribonucleoside triphosphate reductase  GTP (RNTR2), EC 1.17.4.2
   GTP + Reduced thioredoxin -> DGTP + H2O + Oxidized thioredoxin  (cytosol)
   Genes: BLT51_RS03045 [WP_091279776_1]

70. Thymidine kinase (ATP:thymidine) (TMDK1), EC 2.7.1.21
   ATP + Thymidine -> ADP + DTMP + H+  (cytosol)
   Genes: BLT51_RS07375 [WP_091281703_1]